D-glycero-D-manno-heptose 7-phosphate biosynthesis in Photobacterium damselae subsp. damselae CIP 102761

Class: Carbohydrate biosynthesis. Proteins placed by automatic annotation (unreviewed entries).

Sub-pathway: D-glycero-alpha-D-manno-heptose 7-phosphate and D-glycero-beta-D-manno-heptose 7-phosphate from sedoheptulose 7-phosphate
Step 1 of 1: D-sedoheptulose-7-phosphate isomerase (EC 5.3.1.28). Genes: gmhA (VDA_001401, D0YWF3), gmhA (VDA_003539, D0Z1X5)
  2 D-sedoheptulose 7-phosphate = D-glycero-alpha-D-manno-heptose 7-phosphate + D-glycero-beta-D-manno-heptose 7-phosphate [RHEA:27489]
